Organism: Pseudomonas viridiflava ICMP 13104. Proteins placed by automatic annotation (unreviewed entries).

Sub-pathway: CMP-3-deoxy-D-manno-octulosonate from 3-deoxy-D-manno-octulosonate and CTP
Step 1 of 1: 3-deoxy-manno-octulosonate cytidylyltransferase (EC 2.7.7.38). Genes: kdsB (AO067_17485, A0A0W0HKN0)
  3-deoxy-alpha-D-manno-oct-2-ulosonate + CTP = CMP-3-deoxy-beta-D-manno-octulosonate + diphosphate [RHEA:23448]

Pathway: CMP-3-deoxy-D-manno-octulosonate biosynthesis (nucleotide-sugar biosynthesis) in Pseudomonas viridiflava ICMP 13104.
